# Predicted complex ATP23-C22orf39-FICD-TMEM169
Organism: Homo sapiens
Complex Portal accession: CPX-15998

Components:
1. C22orf39 (Synaptic plasticity regulator PANTS, UniProt Q6P5X5)
2. TMEM169 (Transmembrane protein 169, UniProt Q96HH4)
3. FICD (Protein adenylyltransferase FICD, UniProt Q9BVA6)
4. ATP23 (Mitochondrial inner membrane protease ATP23 homolog, UniProt Q9Y6H3)

hu.MAP: huMAP3_09349.1
Evidence: machine learning method evidence used in automatic assertion (ECO:0008004)